A KEGG organism pathway
Organism: Pseudomonas anuradhapurensis (Prokaryotes > Bacteria > other Gammaproteobacteria > Pseudomonas)
Derived from the reference map by orthology, which does not show that the pathway is active here.

## Reaction sequence 1
1) Pyruvate => (S)-2-Acetolactate. (S)-2-Acetolactate + CO2 <=> 2 Pyruvate (R00226, EC 2.2.1.6). Catalysed by acetolactate synthase I/II/III large subunit: HU763_012710, HU763_018740, HU763_019600, HU763_020910; acetolactate synthase I/III small subunit: ilvN (HU763_020905).
2) (S)-2-Acetolactate <=> 3-Hydroxy-3-methyl-2-oxobutanoic acid (R05071, EC 1.1.1.86). Catalysed by ketol-acid reductoisomerase: ilvC (HU763_020900).
3) 3-Hydroxy-3-methyl-2-oxobutanoic acid <=> (R)-2,3-Dihydroxy-3-methylbutanoate. (R)-2,3-Dihydroxy-3-methylbutanoate + NADP+ <=> 3-Hydroxy-3-methyl-2-oxobutanoic acid + NADPH + H+ (R04440, EC 1.1.1.86). Catalysed by ketol-acid reductoisomerase: ilvC.
* Alternative to steps 2-3: (S)-2-Acetolactate => (R)-2,3-Dihydroxy-3-methylbutanoate. (R)-2,3-Dihydroxy-3-methylbutanoate + NADP+ <=> (S)-2-Acetolactate + NADPH + H+ (R04439, EC 1.1.1.86). Catalysed by ketol-acid reductoisomerase: ilvC.
4) (R)-2,3-Dihydroxy-3-methylbutanoate => 3-Methyl-2-oxobutanoic acid. (R)-2,3-Dihydroxy-3-methylbutanoate <=> 3-Methyl-2-oxobutanoic acid + H2O (R04441, EC 4.2.1.9). Catalysed by dihydroxy-acid dehydratase: ilvD (HU763_023175).
5) 3-Methyl-2-oxobutanoic acid => L-Valine. L-Valine + 2-Oxoglutarate <=> 3-Methyl-2-oxobutanoic acid + L-Glutamate (R01214, EC 2.6.1.42). Catalysed by branched-chain amino acid aminotransferase: HU763_013130.
6) New starting compound: 2-Oxobutanoate => (S)-2-Aceto-2-hydroxybutanoate. Pyruvate + 2-Oxobutanoate <=> (S)-2-Aceto-2-hydroxybutanoate + CO2 (R08648, EC 2.2.1.6). Catalysed by acetolactate synthase I/II/III large subunit: HU763_012710, HU763_018740, HU763_019600, HU763_020910; acetolactate synthase I/III small subunit: ilvN.
7) (S)-2-Aceto-2-hydroxybutanoate <=> (R)-3-Hydroxy-3-methyl-2-oxopentanoate (R05069, EC 1.1.1.86). Catalysed by ketol-acid reductoisomerase: ilvC.
8) (R)-3-Hydroxy-3-methyl-2-oxopentanoate <=> (R)-2,3-Dihydroxy-3-methylpentanoate. (R)-2,3-Dihydroxy-3-methylpentanoate + NADP+ <=> (R)-3-Hydroxy-3-methyl-2-oxopentanoate + NADPH + H+ (R05068, EC 1.1.1.86). Catalysed by ketol-acid reductoisomerase: ilvC.
9) (R)-2,3-Dihydroxy-3-methylpentanoate => (S)-3-Methyl-2-oxopentanoic acid. (R)-2,3-Dihydroxy-3-methylpentanoate <=> (S)-3-Methyl-2-oxopentanoic acid + H2O (R05070, EC 4.2.1.9). Catalysed by dihydroxy-acid dehydratase: ilvD.
10) (S)-3-Methyl-2-oxopentanoic acid => L-Isoleucine. L-Isoleucine + 2-Oxoglutarate <=> (S)-3-Methyl-2-oxopentanoic acid + L-Glutamate (R02199, EC 2.6.1.42). Catalysed by branched-chain amino acid aminotransferase: HU763_013130.

## Reaction sequence 2
1) 3-Methyl-2-oxobutanoic acid + Acetyl-CoA => alpha-Isopropylmalate. alpha-Isopropylmalate + CoA <=> Acetyl-CoA + 3-Methyl-2-oxobutanoic acid + H2O (R01213, EC 2.3.3.13). Catalysed by 2-isopropylmalate synthase: leuA (HU763_003460), leuA (HU763_005155).
2) alpha-Isopropylmalate <=> (2R,3S)-3-Isopropylmalate. alpha-Isopropylmalate <=> 2-Isopropylmaleate + H2O (R03968, EC 4.2.1.33). Catalysed by 3-isopropylmalate/(R)-2-methylmalate dehydratase large subunit: leuC (HU763_007865); 3-isopropylmalate/(R)-2-methylmalate dehydratase small subunit: leuD (HU763_007870). Then: (2R,3S)-3-Isopropylmalate <=> 2-Isopropylmaleate + H2O (R04001, EC 4.2.1.33). Catalysed by 3-isopropylmalate/(R)-2-methylmalate dehydratase large subunit: leuC; 3-isopropylmalate/(R)-2-methylmalate dehydratase small subunit: leuD.
3) (2R,3S)-3-Isopropylmalate => 4-Methyl-2-oxopentanoate. (2R,3S)-3-Isopropylmalate + NAD+ <=> (2S)-2-Isopropyl-3-oxosuccinate + NADH + H+ (R04426, EC 1.1.1.85). Catalysed by 3-isopropylmalate dehydrogenase: leuB (HU763_007880). Then: 4-Methyl-2-oxopentanoate + CO2 <=> (2S)-2-Isopropyl-3-oxosuccinate (R01652). Non-enzymatic.

## Reaction sequence 3 (genes listed for only part of it)
1) Pyruvate => (R)-2-Methylmalate. Reaction R07399. No gene is listed for this step.
2) (R)-2-Methylmalate => 2-Methylmaleate. (R)-2-Methylmalate <=> 2-Methylmaleate + H2O (R03896, EC 4.2.1.35). Catalysed by 3-isopropylmalate/(R)-2-methylmalate dehydratase large subunit: leuC; 3-isopropylmalate/(R)-2-methylmalate dehydratase small subunit: leuD.
3) 2-Methylmaleate => D-erythro-3-Methylmalate. 2-Methylmaleate + H2O <=> D-erythro-3-Methylmalate (R03898, EC 4.2.1.35). Catalysed by 3-isopropylmalate/(R)-2-methylmalate dehydratase large subunit: leuC; 3-isopropylmalate/(R)-2-methylmalate dehydratase small subunit: leuD.
4) D-erythro-3-Methylmalate => 2-Oxobutanoate. 2-Oxobutanoate + CO2 + NADH + H+ <=> D-erythro-3-Methylmalate + NAD+ (R00994, EC 1.1.1.85). Catalysed by 3-isopropylmalate dehydrogenase: leuB.

## Further reactions
* L-Threonine => 2-Oxobutanoate. L-Threonine <=> 2-Oxobutanoate + Ammonia (R00996, EC 4.3.1.19). Catalysed by threonine dehydratase: eutB (HU763_003770), HU763_012375, ilvA (HU763_012960), ilvA (HU763_023290); L-serine/L-threonine ammonia-lyase: HU763_011715.
* 3-Methyl-2-oxobutanoic acid <=> L-Valine. L-Valine + Pyruvate <=> 3-Methyl-2-oxobutanoic acid + L-Alanine (R01215, EC 2.6.1.66). Catalysed by alanine-synthesizing transaminase: HU763_007510.
* 3-Methyl-2-oxobutanoic acid => L-Valine. L-Valine + H2O + NAD+ <=> 3-Methyl-2-oxobutanoic acid + Ammonia + NADH + H+ (R01434, EC 1.4.1.9). Catalysed by leucine dehydrogenase: HU763_020520.
* (S)-3-Methyl-2-oxopentanoic acid => L-Isoleucine. L-Isoleucine + NAD+ + H2O <=> (S)-3-Methyl-2-oxopentanoic acid + Ammonia + NADH + H+ (R02196, EC 1.4.1.9). Catalysed by leucine dehydrogenase: HU763_020520.
* L-Leucine <=> 4-Methyl-2-oxopentanoate. L-Leucine + H2O + NAD+ <=> 4-Methyl-2-oxopentanoate + Ammonia + NADH + H+ (R01088, EC 1.4.1.9). Catalysed by leucine dehydrogenase: HU763_020520.
* L-Leucine <=> 4-Methyl-2-oxopentanoate. L-Leucine + 2-Oxoglutarate <=> 4-Methyl-2-oxopentanoate + L-Glutamate (R01090, EC 2.6.1.42). Catalysed by branched-chain amino acid aminotransferase: HU763_013130.

Name of this pathway: Valine, leucine and isoleucine biosynthesis - Pseudomonas anuradhapurensis
KEGG pathway panh00290
Class: Metabolism > Amino acid metabolism

## Modules complete in this genome
* Valine/isoleucine biosynthesis, pyruvate => valine / 2-oxobutanoate => isoleucine (M00019)
* Isoleucine biosynthesis, threonine => 2-oxobutanoate => isoleucine (M00570)
* Leucine biosynthesis, 2-oxoisovalerate => 2-oxoisocaproate (M00432)
